Organism: Triticum dicoccoides
Source: MapMan bin assignment (PLAZA 5.0)

Genes assigned to this bin (2):
- TRIDC4BG041760
- LOC119288678 (serine/threonine receptor-like kinase NFP)

MapMan bin: External stimuli response > symbiont > symbiosis signalling pathway > LysM receptor kinase (NFR5/NFP)
Identifier: 26.10.1.2
Parent bin: External stimuli response > symbiont > symbiosis signalling pathway
